MapMan bin: RNA biosynthesis > DNA-dependent RNA polymerase (Pol) complexes
Species: Capsicum annuum
Database: MapMan bin assignment (PLAZA 5.0)
Identifier: 15.1
Parent bin: RNA biosynthesis
Child terms with annotated genes: RNA biosynthesis > DNA-dependent RNA polymerase (Pol) complexes > Pol I catalytic components (2); RNA biosynthesis > DNA-dependent RNA polymerase (Pol) complexes > Pol II catalytic components (3); RNA biosynthesis > DNA-dependent RNA polymerase (Pol) complexes > Pol III catalytic components (2); RNA biosynthesis > DNA-dependent RNA polymerase (Pol) complexes > Pol IV catalytic components (4); RNA biosynthesis > DNA-dependent RNA polymerase (Pol) complexes > Pol V catalytic components (3); RNA biosynthesis > DNA-dependent RNA polymerase (Pol) complexes > Pol I-V shared regulatory components (20)

RNA biosynthesis > DNA-dependent RNA polymerase (Pol) complexes > Pol I catalytic components (2):
CAN.G1393.16, CAN.G128.23

RNA biosynthesis > DNA-dependent RNA polymerase (Pol) complexes > Pol II catalytic components (3):
- CAN.G1164.28
- CAN.G318.1
- CAN.G890.26

RNA biosynthesis > DNA-dependent RNA polymerase (Pol) complexes > Pol III catalytic components (2):
- CAN.G1190.18
- CAN.G960.4

RNA biosynthesis > DNA-dependent RNA polymerase (Pol) complexes > Pol IV catalytic components (4):
CAN.G1269.4 CAN.G352.64 CAN.G981.44 CAN.G981.46

RNA biosynthesis > DNA-dependent RNA polymerase (Pol) complexes > Pol V catalytic components (3):
CAN.G1045.38 CAN.G352.64 CAN.G1269.4

RNA biosynthesis > DNA-dependent RNA polymerase (Pol) complexes > Pol I-V shared regulatory components (20):
- CAN.G97.6
- CAN.G184.18
- CAN.G1007.17
- CAN.G911.33
- CAN.G1563.11
- CAN.G904.11
- CAN.G1186.33
- CAN.G141.22
- CAN.G631.46
- CAN.G1456.5
- CAN.G700.31
- CAN.G134.219
- CAN.G1463.20
- CAN.G874.5
- CAN.G905.5
- CAN.G1007.18
- CAN.G2602.2
- CAN.G404.51
- CAN.G696.7
- CAN.G650.21
